RNA processing > pre-mRNA splicing > U2-type-intron-specific major spliceosome > U2 small nuclear ribonucleoprotein particle (snRNP) > protein factor (U2B)
Zoysia japonica ssp. nagirizaki, MapMan bin assignment (PLAZA 5.0)

Identifier: 16.2.1.2.2
Parent bin: RNA processing > pre-mRNA splicing > U2-type-intron-specific major spliceosome > U2 small nuclear ribonucleoprotein particle (snRNP)

Genes assigned to this bin (1):
- Zjn_sc00024.1.g01080.1.sm.mkhc
